# A6KP84
Organism: Rattus norvegicus (translated from human by orthology)
Evidence: text mining, prediction, high-throughput screens or automatic expansion of pathway diagrams; not curated as such by hand
Identifier: A6KP84

Text-mined or predicted regulation:
1. Transcription factors without a cited paper, each regulates transcription of A6KP84: Tfap2c [PAZAR, DoRothEA confidence D]